Organism: Homo sapiens

Components:
TXN (Thioredoxin, UniProt P10599)
TOR1AIP1 (Torsin-1A-interacting protein 1, UniProt Q5JTV8)
CHCHD4 (Mitochondrial intermembrane space import and assembly protein 40, UniProt Q8N4Q1)
CAMTA1 (Calmodulin-binding transcription activator 1, UniProt Q9Y6Y1)

hu.MAP: huMAP3_03447.1
Evidence: machine learning method evidence used in automatic assertion (ECO:0008004)

Complex: Predicted complex CAMTA1-CHCHD4-TOR1AIP1-TXN
Complex Portal accession: CPX-17414